NAD biosynthesis in Thermoactinomyces vulgaris 2H

Genome GCF_005886755.1 (Bacilli); 7 of 9 orthologous groups present.

- NadB, Aspartate oxidase (COG0029; EC 1.4.3.16): FA954_RS03760 (WP_052186728.1, 511 aa)
  L-aspartate + O2 = iminosuccinate + H2O2
- NadA, Quinolinate synthase (COG0379; EC 2.5.1.72): FA954_RS03770 (WP_037995881.1, 370 aa)
  iminosuccinate + dihydroxyacetone phosphate = quinolinate + phosphate + 2 H2O + H(+)
- NadC, Nicotinate-nucleotide pyrophosphorylase (COG0157; EC 2.4.2.19): FA954_RS03765 (WP_037995883.1, 281 aa)
  nicotinate beta-D-ribonucleotide + CO2 + diphosphate = quinolinate + 5-phospho-alpha-D-ribose 1-diphosphate + 2 H(+)
- PncB, Nicotinate phosphoribosyltransferase (COG1488; EC 6.3.4.21): FA954_RS12425 (WP_037994755.1, 496 aa)
  5-phospho-alpha-D-ribose 1-diphosphate + nicotinate + ATP + H2O = nicotinate beta-D-ribonucleotide + ADP + phosphate + diphosphate
- NadD, Nicotinate mononucleotide adenylyltransferase (COG1057; EC 2.7.7.18): FA954_RS05010 (WP_037994596.1, 194 aa)
  nicotinate beta-D-ribonucleotide + ATP + H(+) = deamido-NAD(+) + diphosphate
- NadE, NAD+ synthase (COG0171; EC 6.3.1.5): FA954_RS09350 (WP_231564571.1, 283 aa)
  deamido-NAD(+) + NH4(+) + ATP = AMP + diphosphate + NAD(+) + H(+)
- PncC, Nicotinamide mononucleotide deamidase (COG1546; EC 3.5.1.42): FA954_RS07010 (WP_037996896.1, 418 aa)
  beta-nicotinamide D-ribonucleotide + H2O = nicotinate beta-D-ribonucleotide + NH4(+)
Not found in this genome: NadR (COG1056), NadR3 (COG3172)
